Pathway: Fructose and mannose metabolism - Halomonas profundus
KEGG pathway hpro00051
Organism: Halomonas profundus (Prokaryotes > Bacteria > other Gammaproteobacteria > Halomonas)
Projected from a reference pathway through KEGG orthologs, so not all of it need apply to this organism.
Class: Metabolism > Carbohydrate metabolism

[GDP-Man biosynthesis, Fru-6P => GDP-Man (module M01000, complete in this genome)]
(1) D-Fructose 6-phosphate <=> D-Mannose 6-phosphate. D-Mannose 6-phosphate <=> D-Fructose 6-phosphate (R00772, EC 5.3.1.8). Catalysed by mannose-1-phosphate guanylyltransferase / mannose-6-phosphate isomerase: LMS44_06985.
(2) D-Mannose 6-phosphate <=> D-Mannose 1-phosphate (R01818, EC 5.4.2.8). Catalysed by phosphomannomutase: LMS44_06935; phosphomannomutase / phosphoglucomutase: LMS44_02275.
(3) D-Mannose 1-phosphate => GDP-mannose. GTP + D-Mannose 1-phosphate <=> Diphosphate + GDP-mannose (R00885, EC 2.7.7.13). Catalysed by mannose-1-phosphate guanylyltransferase / mannose-6-phosphate isomerase: LMS44_06985.

[Further reactions]
- D-Fructose => D-Fructose 6-phosphate. ATP + D-Fructose <=> ADP + D-Fructose 6-phosphate (R00760, EC 2.7.1.4). Catalysed by fructokinase: LMS44_13600.
- D-Fructose 6-phosphate => D-Fructose 1,6-bisphosphate. ATP + D-Fructose 6-phosphate <=> ADP + D-Fructose 1,6-bisphosphate (R00756, EC 2.7.1.11). Catalysed by ATP-dependent phosphofructokinase / diphosphate-dependent phosphofructokinase: LMS44_10140.
- D-Fructose 6-phosphate <=> D-Fructose 1,6-bisphosphate. Diphosphate + D-Fructose 6-phosphate <=> Orthophosphate + D-Fructose 1,6-bisphosphate (R00764, EC 2.7.1.90). Catalysed by ATP-dependent phosphofructokinase / diphosphate-dependent phosphofructokinase: LMS44_10140.
- D-Fructose 1,6-bisphosphate <=> D-Glyceraldehyde 3-phosphate. D-Fructose 1,6-bisphosphate <=> Glycerone phosphate + D-Glyceraldehyde 3-phosphate (R01068, EC 4.1.2.13). Catalysed by fructose-bisphosphate aldolase, class II: fba (LMS44_00265); fructose-bisphosphate aldolase, class I: LMS44_19860.
- D-Glyceraldehyde 3-phosphate <=> Glycerone phosphate (R01015, EC 5.3.1.1). Catalysed by triosephosphate isomerase (TIM): tpiA (LMS44_01775).
- D-Fructose 1-phosphate <=> Glycerone phosphate + D-Glyceraldehyde (R02568, EC 4.1.2.13). Catalysed by fructose-bisphosphate aldolase, class II: fba; fructose-bisphosphate aldolase, class I: LMS44_19860.
- D-Fructose 1-phosphate => D-Fructose 1,6-bisphosphate. ATP + D-Fructose 1-phosphate <=> ADP + D-Fructose 1,6-bisphosphate (R13203, EC 2.7.1.56). Catalysed by 1-phosphofructokinase: pfkB (LMS44_13775).
- D-Fructose => D-Fructose 1-phosphate. Protein N(pi)-phospho-L-histidine + D-Fructose <=> Protein histidine + D-Fructose 1-phosphate (R03232, EC 2.7.1.202). Catalysed by fructose PTS system EIIBC or EIIC component: LMS44_13780.
- 2-(alpha-D-Mannosyl)-3-phosphoglycerate => 2-O-(alpha-D-Mannosyl)-D-glycerate. 2-(alpha-D-Mannosyl)-3-phosphoglycerate + H2O <=> 2-O-(alpha-D-Mannosyl)-D-glycerate + Orthophosphate (R05790, EC 3.1.3.70). Catalysed by mannosyl-3-phosphoglycerate phosphatase: LMS44_07090.
- 2,4-Diketo-3-deoxy-L-fuconate => (S)-Lactate. 2,4-Diketo-3-deoxy-L-fuconate + H2O <=> (S)-Lactate + Pyruvate (R10691, EC 3.7.1.26). Catalysed by 2,4-didehydro-3-deoxy-L-rhamnonate hydrolase: LMS44_08115.
- D-Sorbitol <=> D-Fructose. D-Sorbitol + NAD+ <=> D-Fructose + NADH + H+ (R00875, EC 1.1.1.-). Catalysed by galactitol 2-dehydrogenase / sorbitol dehydrogenase: LMS44_06235.
- D-Allose 6-phosphate <=> D-Allulose 6-phosphate (R09030, EC 5.3.1.6). Catalysed by ribose 5-phosphate isomerase B: LMS44_16225.
- L-Fuconate => 2-Dehydro-3-deoxy-L-fuconate. L-Fuconate <=> 2-Dehydro-3-deoxy-L-fuconate + H2O (R03688, EC 4.2.1.68). Catalysed by L-fuconate dehydratase: LMS44_19280.
- 2-Dehydro-3-deoxy-L-fuconate => 2,4-Diketo-3-deoxy-L-fuconate. 2-Dehydro-3-deoxy-L-fuconate + NAD+ <=> 2,4-Diketo-3-deoxy-L-fuconate + NADH + H+ (R10690, EC 1.1.1.434). Catalysed by 2-dehydro-3-deoxy-L-fuconate 4-dehydrogenase: LMS44_08110.
- Mannitol <=> D-Fructose. Mannitol + NAD+ <=> D-Fructose + NADH + H+ (R00868, EC 1.1.1.67). Catalysed by mannitol 2-dehydrogenase: LMS44_06245.

[Modules complete in this genome]
- GDP-Man biosynthesis, Fru-6P => GDP-Man (M01000)
